Pathway: One carbon pool by folate - Drosophila ananassae
KEGG pathway dan00670
Organism: Drosophila ananassae (Eukaryotes > Animals > Insects > Diptera)
Genes are placed on KEGG's reference pathway by orthology. The organism may not use every step.
Class: Metabolism > Metabolism of cofactors and vitamins

## C1-unit interconversion, eukaryotes (module M00141, complete in this genome)
1) Tetrahydrofolate <=> 5,10-Methylenetetrahydrofolate. 5,10-Methylenetetrahydrofolate + Glycine + H2O <=> Tetrahydrofolate + L-Serine (R00945, EC 2.1.2.1). Catalysed by glycine hydroxymethyltransferase: Shmt (6504738).
2) 5,10-Methylenetetrahydrofolate <=> 5,10-Methenyltetrahydrofolate. 5,10-Methylenetetrahydrofolate + NADP+ <=> 5,10-Methenyltetrahydrofolate + NADPH (R01220, EC 1.5.1.5). Catalysed by methylenetetrahydrofolate dehydrogenase (NADP+) / methenyltetrahydrofolate cyclohydrolase / formyltetrahydrofolate synthetase: pug (6500329). Alternatively: 5,10-Methylenetetrahydrofolate + NAD+ <=> 5,10-Methenyltetrahydrofolate + NADH (R01218, EC 1.5.1.15). Catalysed by methylenetetrahydrofolate dehydrogenase(NAD+) / 5,10-methenyltetrahydrofolate cyclohydrolase: Nmdmc (6501205).
3) 5,10-Methenyltetrahydrofolate <=> 10-Formyltetrahydrofolate. 5,10-Methenyltetrahydrofolate + H2O <=> 10-Formyltetrahydrofolate + H+ (R01655, EC 3.5.4.9). Catalysed by methylenetetrahydrofolate dehydrogenase (NADP+) / methenyltetrahydrofolate cyclohydrolase / formyltetrahydrofolate synthetase: pug; methylenetetrahydrofolate dehydrogenase(NAD+) / 5,10-methenyltetrahydrofolate cyclohydrolase: Nmdmc.
4) 10-Formyltetrahydrofolate <=> Tetrahydrofolate. Tetrahydrofolate + Formate + ATP <=> ADP + Orthophosphate + 10-Formyltetrahydrofolate (R00943, EC 6.3.4.3). Catalysed by methylenetetrahydrofolate dehydrogenase (NADP+) / methenyltetrahydrofolate cyclohydrolase / formyltetrahydrofolate synthetase: pug.

## Methionine degradation (module M00035, complete in this genome)
1) L-Methionine => S-Adenosyl-L-methionine. Orthophosphate + Diphosphate + S-Adenosyl-L-methionine <=> ATP + L-Methionine + H2O (R00177, EC 2.5.1.6). Catalysed by S-adenosylmethionine synthetase: Sam-S (6497680).
2) S-Adenosyl-L-methionine => S-Adenosyl-L-homocysteine. Reaction R04858. No gene is listed for this step.
3) S-Adenosyl-L-homocysteine => L-Homocysteine. S-Adenosyl-L-homocysteine + H2O <=> Adenosine + L-Homocysteine (R00192, EC 3.13.2.1). Catalysed by adenosylhomocysteinase: 26514623, AhcyL1 (6493113), AhcyL2 (6500700), Ahcy (6503922).
4) L-Serine + L-Homocysteine => L-Cystathionine. L-Serine + L-Homocysteine <=> L-Cystathionine + H2O (R01290, EC 4.2.1.22). Catalysed by cystathionine beta-synthase: 6504383.

## Further reactions
  Sarcosine => Glycine. Sarcosine + Tetrahydrofolate + Electron-transferring flavoprotein <=> Glycine + 5,10-Methylenetetrahydrofolate + Reduced electron-transferring flavoprotein (R00611, EC 1.5.8.3). Catalysed by sarcosine dehydrogenase: Sardh (6496069).
  L-Cystathionine => L-Cysteine. L-Cystathionine + H2O <=> L-Cysteine + Ammonia + 2-Oxobutanoate (R01001, EC 4.4.1.1). Catalysed by cystathionine gamma-lyase: Cth (6494837).
  Betaine aldehyde => Betaine. Betaine aldehyde + NAD+ + H2O <=> Betaine + NADH + 2 H+ (R02565, EC 1.2.1.8). Catalysed by aldehyde dehydrogenase family 7 member A1: Aldh7A1 (6493640).
  Betaine aldehyde => Betaine. Betaine aldehyde + NADP+ + H2O <=> Betaine + NADPH + 2 H+ (R02566, EC 1.2.1.8). Catalysed by aldehyde dehydrogenase family 7 member A1: Aldh7A1.
  Tetrahydrofolate <=> 5,10-Methylenetetrahydrofolate. [Protein]-S8-aminomethyldihydrolipoyllysine + Tetrahydrofolate <=> Dihydrolipoylprotein + 5,10-Methylenetetrahydrofolate + Ammonia (R04125, EC 2.1.2.10). Catalysed by glycine cleavage system T protein (aminomethyltransferase): 6498623.
  5,10-Methylenetetrahydrofolate <=> Dihydrofolate. dUMP + 5,10-Methylenetetrahydrofolate <=> Dihydrofolate + dTMP (R02101, EC 2.1.1.45). Catalysed by thymidylate synthase: 6497722.
  Dihydrofolate <=> Tetrahydrofolate. Tetrahydrofolate + NAD+ <=> Dihydrofolate + NADH + H+ (R00936, EC 1.5.1.3). Catalysed by dihydrofolate reductase: Dhfr (6501276).
  Dihydrofolate <=> Tetrahydrofolate. Tetrahydrofolate + NADP+ <=> Dihydrofolate + NADPH + H+ (R00939, EC 1.5.1.3). Catalysed by dihydrofolate reductase: Dhfr.
  5,10-Methenyltetrahydrofolate => Folinic acid. Folinic acid <=> 5,10-Methenyltetrahydrofolate + H2O (R02300, EC 2.1.2.10). Catalysed by glycine cleavage system T protein (aminomethyltransferase): 6498623.
  Folinic acid => 5,10-Methenyltetrahydrofolate. ATP + Folinic acid + H+ <=> ADP + Orthophosphate + 5,10-Methenyltetrahydrofolate (R02301, EC 6.3.3.2). Catalysed by 5-formyltetrahydrofolate cyclo-ligase: Mthfs (6495983).
  5,10-Methenyltetrahydrofolate => Tetrahydrofolate. 5'-Phosphoribosylglycinamide + 5,10-Methenyltetrahydrofolate + H2O <=> 5'-Phosphoribosyl-N-formylglycinamide + Tetrahydrofolate (R04326, EC 2.1.2.2). Catalysed by phosphoribosylamine--glycine ligase / phosphoribosylglycinamide formyltransferase / phosphoribosylformylglycinamidine cyclo-ligase: Gart (6497761).
  10-Formyltetrahydrofolate => Tetrahydrofolate. 10-Formyltetrahydrofolate + NADP+ + H2O <=> Tetrahydrofolate + CO2 + NADPH + H+ (R00941, EC 1.5.1.6). Catalysed by formyltetrahydrofolate dehydrogenase: 6497158.
  10-Formyltetrahydrofolate <=> Tetrahydrofolate. 10-Formyltetrahydrofolate + 5'-Phosphoribosylglycinamide <=> Tetrahydrofolate + 5'-Phosphoribosyl-N-formylglycinamide (R04325, EC 2.1.2.2). Catalysed by phosphoribosylamine--glycine ligase / phosphoribosylglycinamide formyltransferase / phosphoribosylformylglycinamidine cyclo-ligase: Gart.
  10-Formyltetrahydrofolate <=> Tetrahydrofolate. 10-Formyltetrahydrofolate + 1-(5'-Phosphoribosyl)-5-amino-4-imidazolecarboxamide <=> Tetrahydrofolate + 1-(5'-Phosphoribosyl)-5-formamido-4-imidazolecarboxamide (R04560, EC 2.1.2.3). Catalysed by phosphoribosylaminoimidazolecarboxamide formyltransferase / IMP cyclohydrolase: 6499106.
  Glycine + S-Adenosyl-L-methionine => Sarcosine + S-Adenosyl-L-homocysteine. S-Adenosyl-L-methionine + Glycine <=> S-Adenosyl-L-homocysteine + Sarcosine (R00367, EC 2.1.1.20). Catalysed by glycine N-methyltransferase: 6499903.
  L-Homocysteine => L-Methionine. S-Methyl-L-methionine + L-Homocysteine <=> 2 L-Methionine (R11063, EC 2.1.1.10). Catalysed by homocysteine S-methyltransferase: 6497469.
  Folate => Tetrahydrofolate. Tetrahydrofolate + 2 NAD+ <=> Folate + 2 NADH + 2 H+ (R00937, EC 1.5.1.3). Catalysed by dihydrofolate reductase: Dhfr.
  Folate => Tetrahydrofolate. Tetrahydrofolate + 2 NADP+ <=> Folate + 2 NADPH + 2 H+ (R00940, EC 1.5.1.3). Catalysed by dihydrofolate reductase: Dhfr.
  Folate <=> Dihydrofolate. Dihydrofolate + NAD+ <=> Folate + NADH + H+ (R02235, EC 1.5.1.3). Catalysed by dihydrofolate reductase: Dhfr.
  Folate <=> Dihydrofolate. Dihydrofolate + NADP+ <=> Folate + NADPH + H+ (R02236, EC 1.5.1.3). Catalysed by dihydrofolate reductase: Dhfr.

## Other genes on the map
  6500242: glycine dehydrogenase (decarboxylating), mitochondrial [K00281; EC 1.4.4.2]
  6507206: dihydrolipoyl dehydrogenase, mitochondrial [K00382; EC 1.8.1.4]
  ppl (6493048): glycine cleavage system H protein, mitochondrial [K02437]
  6507885: probable methylenetetrahydrofolate reductase

## Modules complete in this genome
  Methionine degradation (M00035)
  C1-unit interconversion, eukaryotes (M00141)
  Cysteine biosynthesis, homocysteine + serine => cysteine (M00338)
  Glycine cleavage system (M00621)
